# Amino sugar and nucleotide sugar metabolism - Bathymodiolus thermophilus thioautotrophic gill symbiont
KEGG pathway bthg00520
Organism: Bathymodiolus thermophilus thioautotrophic gill symbiont (Prokaryotes > Bacteria > other Gammaproteobacteria > unclassified Gammaproteobacteria)
The steps and any description are KEGG's general ones. This genome's genes are matched to them by orthology.
Class: Metabolism > Glycan biosynthesis and metabolism

UDP-MurNAc biosynthesis, Fru-6P => UDP-MurNAc (module M00995, complete in this genome)
1) D-Fructose 6-phosphate => D-Glucosamine 6-phosphate. L-Glutamine + D-Fructose 6-phosphate <=> L-Glutamate + D-Glucosamine 6-phosphate (R00768, EC 2.6.1.16). Catalysed by glutamine---fructose-6-phosphate transaminase (isomerizing): MS2017_1768.
2) D-Glucosamine 6-phosphate <=> alpha-D-Glucosamine 1-phosphate. alpha-D-Glucosamine 1-phosphate <=> D-Glucosamine 6-phosphate (R02060, EC 5.4.2.10). Catalysed by phosphoglucosamine mutase: MS2017_1933.
3) alpha-D-Glucosamine 1-phosphate => N-Acetyl-alpha-D-glucosamine 1-phosphate. Acetyl-CoA + alpha-D-Glucosamine 1-phosphate <=> CoA + N-Acetyl-alpha-D-glucosamine 1-phosphate (R05332, EC 2.3.1.157). Catalysed by bifunctional UDP-N-acetylglucosamine pyrophosphorylase / glucosamine-1-phosphate N-acetyltransferase: MS2017_2168.
4) N-Acetyl-alpha-D-glucosamine 1-phosphate => UDP-N-acetyl-alpha-D-glucosamine. UTP + N-Acetyl-alpha-D-glucosamine 1-phosphate <=> Diphosphate + UDP-N-acetyl-alpha-D-glucosamine (R00416, EC 2.7.7.23). Catalysed by bifunctional UDP-N-acetylglucosamine pyrophosphorylase / glucosamine-1-phosphate N-acetyltransferase: MS2017_2168.
5) UDP-N-acetyl-alpha-D-glucosamine => UDP-N-acetyl-3-(1-carboxyvinyl)-D-glucosamine. Phosphoenolpyruvate + UDP-N-acetyl-alpha-D-glucosamine <=> UDP-N-acetyl-3-(1-carboxyvinyl)-D-glucosamine + Orthophosphate (R00660, EC 2.5.1.7). Catalysed by UDP-N-acetylglucosamine 1-carboxyvinyltransferase: MS2017_0955.
6) UDP-N-acetyl-3-(1-carboxyvinyl)-D-glucosamine => UDP-N-acetylmuramate. UDP-N-acetylmuramate + NAD+ <=> UDP-N-acetyl-3-(1-carboxyvinyl)-D-glucosamine + NADH + H+ (R03191, EC 1.3.1.98). Catalysed by UDP-N-acetylmuramate dehydrogenase: MS2017_0578. Alternatively: UDP-N-acetylmuramate + NADP+ <=> UDP-N-acetyl-3-(1-carboxyvinyl)-D-glucosamine + NADPH + H+ (R03192, EC 1.3.1.98). Catalysed by UDP-N-acetylmuramate dehydrogenase: MS2017_0578.

UDP-MurNAc biosynthesis, anhMurNAc => UDP-MurNAc (module M00996, complete in this genome)
1) 1,6-Anhydro-N-acetyl-beta-muramate => N-Acetylmuramic acid 6-phosphate. ATP + 1,6-Anhydro-N-acetyl-beta-muramate + H2O <=> ADP + N-Acetylmuramic acid 6-phosphate (R12755, EC 2.7.1.170). Catalysed by anhydro-N-acetylmuramic acid kinase: MS2017_0020.
2) N-Acetylmuramic acid 6-phosphate => N-Acetylmuramate. N-Acetylmuramic acid 6-phosphate + H2O <=> N-Acetylmuramate + Orthophosphate (R11785, EC 3.1.3.105). Catalysed by N-acetyl-D-muramate 6-phosphate phosphatase: MS2017_1221.
3) N-Acetylmuramate => N-Acetylmuramic acid alpha-1-phosphate. N-Acetylmuramate + ATP <=> N-Acetylmuramic acid alpha-1-phosphate + ADP (R11024, EC 2.7.1.221). Catalysed by N-acetylmuramate 1-kinase: MS2017_0846.
4) N-Acetylmuramic acid alpha-1-phosphate => UDP-N-acetylmuramate. N-Acetylmuramic acid alpha-1-phosphate + UTP <=> UDP-N-acetylmuramate + Diphosphate (R11025, EC 2.7.7.99). Catalysed by N-acetyl-alpha-D-muramate 1-phosphate uridylyltransferase: MS2017_0845.

UDP-Glc biosynthesis, Glc => UDP-Glc (module M00549, partly present)
1) alpha-D-Glucose => alpha-D-Glucose 6-phosphate. Reaction R01786 or R02189. No gene is listed for this step.
2) alpha-D-Glucose 6-phosphate <=> D-Glucose 1-phosphate. D-Glucose 1-phosphate <=> alpha-D-Glucose 6-phosphate (R00959, EC 5.4.2.2). Catalysed by phosphomannomutase / phosphoglucomutase: MS2017_0894.
3) D-Glucose 1-phosphate <=> UDP-glucose. UTP + D-Glucose 1-phosphate <=> Diphosphate + UDP-glucose (R00289, EC 2.7.7.9). Catalysed by UTP--glucose-1-phosphate uridylyltransferase: MS2017_1771.

Further reactions
  D-Mannose 6-phosphate <=> D-Mannose 1-phosphate (R01818, EC 5.4.2.8). Catalysed by phosphomannomutase / phosphoglucomutase: MS2017_0894.
  N-Acetyl-D-glucosamine => N-Acetyl-alpha-D-glucosamine 1-phosphate. N-Acetyl-D-glucosamine + ATP <=> N-Acetyl-alpha-D-glucosamine 1-phosphate + ADP (R08968, EC 2.7.1.162, 2.7.1.-). Catalysed by N-acetylmuramate 1-kinase: MS2017_0846.
  Chitobiose => N-Acetyl-D-glucosamine. Chitobiose + H2O <=> 2 N-Acetyl-D-glucosamine (R00022, EC 3.2.1.52). Catalysed by beta-N-acetylhexosaminidase: MS2017_1611.
  alpha-D-Glucose 6-phosphate <=> beta-D-Fructose 6-phosphate (R02740, EC 5.3.1.9). Catalysed by glucose-6-phosphate isomerase: MS2017_1772.
  alpha-D-Glucose 6-phosphate <=> D-Fructose 6-phosphate (R13199, EC 5.3.1.9). Catalysed by glucose-6-phosphate isomerase: MS2017_1772.

Modules complete in this genome
  UDP-GlcNAc biosynthesis, prokaryotes, Fru-6P => UDP-GlcNAc (M00909)
  UDP-MurNAc biosynthesis, Fru-6P => UDP-MurNAc (M00995)
  UDP-MurNAc biosynthesis, anhMurNAc => UDP-MurNAc (M00996)
